Organism: Homo sapiens
Evidence: text mining, prediction, high-throughput screens or automatic expansion of pathway diagrams; not curated as such by hand

Text-mined or predicted regulation:
- MYC (Myc proto-oncogene protein) induces transcription of [this gene product] [ExTRI; PMID 12545156, 17471507, 21811581, 22053792]
- ZBTB17 (Zinc finger and BTB domain-containing protein 17) induces transcription of [this gene product] [ExTRI; PMID 14704274, 22053792, 25043018]
- NFATC1 (Nuclear factor of activated T-cells, cytoplasmic 1) induces transcription of [this gene product] [ExTRI; PMID 17623776]
- NFATC3 (Nuclear factor of activated T-cells, cytoplasmic 3) induces transcription of [this gene product] [ExTRI; PMID 17623776]
- Transcription factors without a cited paper, each regulates transcription of [this gene product]: CTCF, E2F4, EGR1, ETS1, HNF4A, PRDM14, STAT1, TFAP2C, TP53 [PAZAR, DoRothEA confidence D]; E2F1 [ENCODE-proximal]; RARA [ReMap, DoRothEA confidence D]

Target: PIAS2
Identifier: O75928
Protein name: E3 SUMO-protein ligase PIAS2